Organism: Vaccinium macrocarpon
Source: MapMan bin assignment (PLAZA 5.0)

Genes assigned to this bin (1):
- vmacro20176

MapMan bin: Protein homeostasis > protein quality control > cytosolic  Hsp70 chaperone system > nucleotide exchange factor (FES1)
Identifier: 19.1.5.3
Parent bin: Protein homeostasis > protein quality control > cytosolic  Hsp70 chaperone system
